A KEGG organism pathway
Organism: Plasmodium knowlesi (Eukaryotes > Protists > Alveolates > Apicomplexans)
Genes are placed on KEGG's reference pathway by orthology. The organism may not use every step.

[Reactions]
Ammonia => L-Glutamine. ATP + L-Glutamate + Ammonia <=> ADP + Orthophosphate + L-Glutamine (R00253, EC 6.3.1.2). Catalysed by glutamine synthetase: PKNH_0720600 (7319950).
L-Glutamate <=> Ammonia. L-Glutamate + NAD+ + H2O <=> 2-Oxoglutarate + Ammonia + NADH + H+ (R00243, EC 1.4.1.2). Catalysed by glutamate dehydrogenase: PKNH_0116900 (7318397).
L-Glutamate <=> Ammonia. L-Glutamate + NADP+ + H2O <=> 2-Oxoglutarate + Ammonia + NADPH + H+ (R00248, EC 1.4.1.4). Catalysed by glutamate dehydrogenase (NADP+): PKNH_1328000 (7322696), PKNH_1341600 (7322984).
L-Glutamine => L-Glutamate. 2 L-Glutamate + NAD+ <=> L-Glutamine + 2-Oxoglutarate + NADH + H+ (R00093, EC 1.4.1.14). Catalysed by glutamate synthase (NADH): PKNH_0421900 (7322639).

The pathway described above: Nitrogen metabolism - Plasmodium knowlesi
KEGG pathway pkn00910
Class: Metabolism > Energy metabolism
